Pathway: Fructose and mannose metabolism - Candidatus Nesciobacter abundans
KEGG pathway nabu00051
Organism: Candidatus Nesciobacter abundans (Prokaryotes > Bacteria > Alphaproteobacteria > Nesciobacter)
Projected from a reference pathway through KEGG orthologs, so not all of it need apply to this organism.
Only part of this genome's gene assignments is listed here.
Class: Metabolism > Carbohydrate metabolism

## Reactions
- D-Mannose 6-phosphate <=> D-Mannose 1-phosphate (R01818, EC 5.4.2.8). Catalysed by phosphomannomutase: FZC36_01410.
